Pathway: Peroxisome - Galbibacter sp. BG1
KEGG pathway gaa04146
Organism: Galbibacter sp. BG1 (Prokaryotes > Bacteria > Bacteroidota > Galbibacter)
The steps and any description are KEGG's general ones. This genome's genes are matched to them by orthology.
Only part of this genome's gene assignments is listed here.
Class: Cellular Processes > Transport and catabolism

## Genes
- HX109_01390: NADP-dependent isocitrate dehydrogenase [K00031; EC 1.1.1.42]
- HX109_07670: acyl-CoA dehydrogenase family protein [K00232; EC 1.3.3.6]
- HX109_04215: mevalonate kinase [K00869; EC 2.7.1.36]
- HX109_11280: hydroxymethylglutaryl-CoA lyase [K01640; EC 4.1.3.4]
- HX109_00510: long-chain fatty acid--CoA ligase [K01897; EC 6.2.1.3]
- HX109_03125: catalase [K03781; EC 1.11.1.6]
- HX109_15145: catalase [K03781; EC 1.11.1.6]
- HX109_05065: superoxide dismutase [K04564; EC 1.15.1.1]
- HX109_00730: superoxide dismutase family protein [K04565; EC 1.15.1.1]
